Organism: Cryobacterium arcticum. Proteins placed by automatic annotation (unreviewed entries).

Sub-pathway: S-adenosyl-L-methionine from L-methionine
Step 1 of 1: methionine adenosyltransferase (EC 2.5.1.6). Genes: metK (PA27867_1842, A0A1B1BJR0), metK (CTB96_13400, A0A317ZSI7)
  L-methionine + ATP + H2O = S-adenosyl-L-methionine + phosphate + diphosphate [RHEA:21080]

Pathway: S-adenosyl-L-methionine biosynthesis (amino-acid biosynthesis) in Cryobacterium arcticum.
